Organism: Calamus simplicifolius
Source: MapMan bin assignment (PLAZA 5.0)

Component PnsL1 (1):
CALSI_Maker00018696

Component PnsL2/PQL1 (1):
CALSI_Maker00000599

Component PnsL3/PQL2 (1):
CALSI_Maker00035514

MapMan bin: Photosynthesis > photophosphorylation > chlororespiration > NADH dehydrogenase-like (NDH) complex > lumen subcomplex L
Identifier: 1.1.8.1.4
Parent bin: Photosynthesis > photophosphorylation > chlororespiration > NADH dehydrogenase-like (NDH) complex
Child terms with annotated genes: Photosynthesis > photophosphorylation > chlororespiration > NADH dehydrogenase-like (NDH) complex > lumen subcomplex L > component PnsL1 (1); Photosynthesis > photophosphorylation > chlororespiration > NADH dehydrogenase-like (NDH) complex > lumen subcomplex L > component PnsL2/PQL1 (1); Photosynthesis > photophosphorylation > chlororespiration > NADH dehydrogenase-like (NDH) complex > lumen subcomplex L > component PnsL3/PQL2 (1)
